Organism: Zea mays B73
Source: MaizeGDB_E2P2_B73 E2P2 pathway table (computationally predicted pathway/genome database)

Reactions in order:
1. ATP + L-aspartate + L-glutamine + H2O => AMP + diphosphate + L-asparagine + L-glutamate + H+ (EC 6.3.5.4)
   enzyme: asparagine synthase (glutamine-hydrolyzing), encoded by Zm00001eb013430, Zm00001eb029510, Zm00001eb036060, Zm00001eb036070, Zm00001eb103520, Zm00001eb103530, Zm00001eb163240, Zm00001eb349970, Zm00001eb349980, Zm00001eb380080, Zm00001eb396990

Genes (11): Zm00001eb013430, Zm00001eb029510, Zm00001eb036060, Zm00001eb036070, Zm00001eb103520, Zm00001eb103530, Zm00001eb163240, Zm00001eb349970, Zm00001eb349980, Zm00001eb380080, Zm00001eb396990

Pathway name: L-asparagine biosynthesis I

Identifier: ASPARAGINE-BIOSYNTHESIS
Pathway class: L-asparagine Biosynthesis
Linked pathways: L-aspartate -> L-aspartate biosynthesis
Evidence in the reference record: experimental

Summary (from the reference record of this pathway):
In addition to be a building block for protein synthesis, asparagine, along with glutamate, glutamine, and aspartate are used to transport nitrogen through out the plant, and they represent 70% total free amino acids in Arabidopsis. Nitrogen is first assimilated from the soil into glutamine and glutamate via glutamine synthetase and glutamate synthase, and later into aspartate and asparagine via aspartate aminotransferase and asparagine synthetase. There are six genes in Arabidopsis that encode aspartate aminotransferase, two for the cytosolic isoform (ASP2 and ASP4), two (ASP5 and AtAAT) for the chloroplast, one (ASP1) for mitochondrial, and one (ASP3) for peroxisomal. ASP2 encodes the major cytosolic isoform. It is responsible for synthesizing the bulk of aspartate in the light, which supplies the precursor for asparagine synthesis in the dark[PMID 12068109]. The chloroplast, mitochondrial and peroxisomal isoforms, along with malate dehydrogenase, are predicted to be involved in shuttling reducing powers (NADH) between subcellular compartments via the malate-aspartate shuttle[PMID 16623902]. There are three genes in Arabidopsis encoding asparagine synthetase. ASN1 and ASN2 are the predominantly expressed genes, and they are mainly detected in the shoots. ASN1 is indicated to be involved in asparagine synthesis in the dark, for nitrogen storage and transport. ASN2 is predicted to be involved in asparagine synthesis in the light, for protein biosynthesis, or for ammonia detoxification under ammonia rich conditions[PMID 9881155].
